MapMan bin: Protein homeostasis > ubiquitin-proteasome system > ubiquitin-fold protein conjugation > Cullin-based ubiquitylation complexes > CUL3-BTB E3 ubiquitin ligase complexes > BTB/POZ substrate adaptor activities > substrate adaptor (BPM)
Species: Triticum dicoccoides
Database: MapMan bin assignment (PLAZA 5.0)
Identifier: 19.2.2.8.2.2.6
Parent bin: Protein homeostasis > ubiquitin-proteasome system > ubiquitin-fold protein conjugation > Cullin-based ubiquitylation complexes > CUL3-BTB E3 ubiquitin ligase complexes > BTB/POZ substrate adaptor activities

Genes assigned to this bin (7):
- LOC119363684 (BTB/POZ and MATH domain-containing protein 5-like)
- TRIDC5AG062030
- TRIDC5BG066220
- LOC119354453 (BTB/POZ and MATH domain-containing protein 5-like)
- LOC119357681 (BTB/POZ and MATH domain-containing protein 1-like)
- TRIDC2AG016820
- LOC119363948 (BTB/POZ and MATH domain-containing protein 3-like)
